A KEGG organism pathway
Organism: Neobacillus oceani (Prokaryotes > Bacteria > Bacilli > Neobacillus)
Derived from the reference map by orthology, which does not show that the pathway is active here.
Only part of this genome's gene assignments is listed here.

[Interactions and regulation (reference wiring, genes placed by orthology)]
  Cobamide coenzyme binds meaB.

[Genes]
  meaB (V1499_14370): GTPase [K07588; EC 3.6.5.-]

This pathway is Cobalamin transport and metabolism - Neobacillus oceani.
KEGG pathway noce04980
Class: Organismal Systems > Digestive system
